Isopentenyl diphosphate biosynthesis via DXP pathway in Candidatus Accumulibacter aalborgensis

Class: Isoprenoid biosynthesis. Proteins placed by automatic annotation (unreviewed entries).

Sub-pathway: isopentenyl diphosphate from 1-deoxy-D-xylulose 5-phosphate
Step 1 of 6: 1-deoxy-D-xylulose-5-phosphate reductoisomerase (EC 1.1.1.267). Genes: dxr (ACCAA_200036, A0A1A8XJ84)
  2-C-methyl-D-erythritol 4-phosphate + NADP(+) = 1-deoxy-D-xylulose 5-phosphate + NADPH + H(+) [RHEA:13717]
Step 2 of 6: 2-C-methyl-D-erythritol 4-phosphate cytidylyltransferase (EC 2.7.7.60). Genes: ispD (ACCAA_130034, A0A1A8XH84)
  2-C-methyl-D-erythritol 4-phosphate + CTP + H(+) = 4-CDP-2-C-methyl-D-erythritol + diphosphate [RHEA:13429]
Step 3 of 6: 4-(cytidine 5'-diphospho)-2-C-methyl-D-erythritol kinase (EC 2.7.1.148). Genes: ispE (ACCAA_50065, A0A1A8XV26)
  4-CDP-2-C-methyl-D-erythritol + ATP = 4-CDP-2-C-methyl-D-erythritol 2-phosphate + ADP + H(+) [RHEA:18437]
Step 4 of 6: 2-C-methyl-D-erythritol 2,4-cyclodiphosphate synthase (EC 4.6.1.12). Genes: ispF (ACCAA_130035, A0A1A8XFU8)
  4-CDP-2-C-methyl-D-erythritol 2-phosphate = 2-C-methyl-D-erythritol 2,4-cyclic diphosphate + CMP [RHEA:23864]
Step 5 of 6: (E)-4-hydroxy-3-methylbut-2-enyl-diphosphate synthase (flavodoxin) (EC 1.17.7.3). Genes: ispG (ACCAA_380011, A0A1A8XRA2)
  (2E)-4-hydroxy-3-methylbut-2-enyl diphosphate + oxidized [flavodoxin] + H2O + 2 H(+) = 2-C-methyl-D-erythritol 2,4-cyclic diphosphate + reduced [flavodoxin] [RHEA:43604]
Step 6 of 6: 4-hydroxy-3-methylbut-2-enyl diphosphate reductase (EC 1.17.7.4). Genes: ispH (ACCAA_310016, A0A1A8XQL4)
  isopentenyl diphosphate + 2 oxidized [2Fe-2S]-[ferredoxin] + H2O = (2E)-4-hydroxy-3-methylbut-2-enyl diphosphate + 2 reduced [2Fe-2S]-[ferredoxin] + 2 H(+) [RHEA:24488]
  dimethylallyl diphosphate + 2 oxidized [2Fe-2S]-[ferredoxin] + H2O = (2E)-4-hydroxy-3-methylbut-2-enyl diphosphate + 2 reduced [2Fe-2S]-[ferredoxin] + 2 H(+) [RHEA:24825]
